Organism: Paracoccus hibiscisoli. Proteins placed by automatic annotation (unreviewed entries).

Sub-pathway: L-valine from pyruvate
Step 1 of 4: acetolactate synthase (EC 2.2.1.6). Genes: ilvN (FA740_10380, A0A4U0QQJ7), FA740_10375 (A0A4U0QSD0)
  2 pyruvate + H(+) = (2S)-2-acetolactate + CO2 [RHEA:25249]
Step 2 of 4: ketol-acid reductoisomerase (NADP(+)) (EC 1.1.1.86); ketol-acid reductoisomerase [NAD(P)(+)] (EC 1.1.1.383). Genes: ilvC (FA740_08100, A0A4U0QS95)
  (2R)-2,3-dihydroxy-3-methylbutanoate + NADP(+) = (2S)-2-acetolactate + NADPH + H(+) [RHEA:22068]
  (2R,3R)-2,3-dihydroxy-3-methylpentanoate + NADP(+) = (S)-2-ethyl-2-hydroxy-3-oxobutanoate + NADPH + H(+) [RHEA:13493]
Step 3 of 4: dihydroxy-acid dehydratase (EC 4.2.1.9). Genes: ilvD (FA740_08085, A0A4U0QSF4)
  (2R)-2,3-dihydroxy-3-methylbutanoate = 3-methyl-2-oxobutanoate + H2O [RHEA:24809]
  (2R,3R)-2,3-dihydroxy-3-methylpentanoate = (S)-3-methyl-2-oxopentanoate + H2O [RHEA:27694]
Step 4 of 4: branched-chain-amino-acid transaminase (EC 2.6.1.42). Genes: ilvE (FA740_12900, A0A4U0QQ55)
  L-isoleucine + 2-oxoglutarate = (S)-3-methyl-2-oxopentanoate + L-glutamate [RHEA:24801]
  L-leucine + 2-oxoglutarate = 4-methyl-2-oxopentanoate + L-glutamate [RHEA:18321]
  L-valine + 2-oxoglutarate = 3-methyl-2-oxobutanoate + L-glutamate [RHEA:24813]

Pathway: L-valine biosynthesis (amino-acid biosynthesis) in Paracoccus hibiscisoli.
